Organism: Frankliniella occidentalis. Proteins placed by automatic annotation (unreviewed entries).

Sub-pathway: UDP-alpha-D-xylose from UDP-alpha-D-glucuronate
Step 1 of 1: UDP-glucuronate decarboxylase (EC 4.1.1.35). Genes: LOC113209918 (A0A6J1SRE6)
  UDP-alpha-D-glucuronate + H(+) = UDP-alpha-D-xylose + CO2 [RHEA:23916]

Pathway: UDP-alpha-D-xylose biosynthesis (nucleotide-sugar biosynthesis) in Frankliniella occidentalis.
